EMBL GEMs Sediminimonas qiaohouensis DSM 21189: Lysine biosynthesis
Organism: Sediminimonas qiaohouensis DSM 21189
3 reactions and 2 genes.
The model file names no subsystems; reactions are grouped by the subsystem or pathway that their identifiers have in BiGG, VMH, KEGG or MetaCyc, so a group may be only a fragment of its pathway.

1. L-2,3,4,5-tetrahydrodipicolinate N2-acetyltransferase, EC 2.3.1.89
   Acetyl-CoA + H2O + 2,3,4,5-Tetrahydrodipicolinate -> CoA + N-Acetyl-L-2-amino-6-oxopimelate  (cytosol)
   Genes: WP_026758834.1

2. E N-acetyl-L,L-diaminopimelate aminotransferase, EC 2.6.1.-
   L-Glutamate + N-Acetyl-L-2-amino-6-oxopimelate <-> 2-Oxoglutarate + N6-Acetyl-LL-2,6-diaminoheptanedioate  (cytosol)
   Genes: WP_026757875.1

3. N-acetyl-L,L-diaminopimelate deacetylase, EC 3.5.1.47
   H2O + N6-Acetyl-LL-2,6-diaminoheptanedioate <-> LL-2,6-Diaminoheptanedioate + Acetate  (cytosol)